D-glucarate degradation in Streptomyces himalayensis subsp. aureolus

Class: Carbohydrate acid metabolism. Proteins placed by automatic annotation (unreviewed entries).

Sub-pathway: 2,5-dioxopentanoate from D-glucarate
Step 2 of 2: 5-dehydro-4-deoxyglucarate dehydratase (EC 4.2.1.41). Genes: H1V43_00620 (A0A7W2CVV4), H1V43_09590 (A0A7W2HFA7)
  5-dehydro-4-deoxy-D-glucarate + H(+) = 2,5-dioxopentanoate + CO2 + H2O [RHEA:24608]
